# Protein translocation > peroxisome > importomer translocation system > receptor monoubiquitination system > membrane anchor component Pex22

Organism: Brachypodium distachyon
Source: MapMan bin assignment (PLAZA 5.0)

Genes assigned to this bin (2):
- Bradi5g22710
- LOC100842714 (peroxisome biogenesis protein 22)

Identifier: 23.4.1.3.3
Parent bin: Protein translocation > peroxisome > importomer translocation system > receptor monoubiquitination system
